Hexose metabolism in Arabis nemorensis

Class: Carbohydrate metabolism. Proteins placed by automatic annotation (unreviewed entries).

Member: aldose 1-epimerase (EC 5.1.3.3). Genes: ANE_LOCUS8494 (A0A565B8R9), ANE_LOCUS14943 (A0A565BSZ2)
  alpha-D-glucose = beta-D-glucose [RHEA:10264]
Member: hexokinase (EC 2.7.1.1). Genes: ANE_LOCUS10183 (A0A565BDR1), ANE_LOCUS10180 (A0A565BEY1)
  a D-hexose + ATP = a D-hexose 6-phosphate + ADP + H(+) [RHEA:22740]
  D-fructose + ATP = D-fructose 6-phosphate + ADP + H(+) [RHEA:16125]
Other members. Genes: ANE_LOCUS8760 (A0A565BAW9), ANE_LOCUS9656 (A0A565BD09), ANE_LOCUS11097 (A0A565BH72), ANE_LOCUS20303 (A0A565C8I3), ANE_LOCUS26177 (A0A565CPS9)
